Pathway: Chagas disease - Eptesicus fuscus (big brown bat)
KEGG pathway efus05142
Organism: Eptesicus fuscus (big brown bat) (Eukaryotes > Animals > Mammals > Chiroptera)
The steps and any description are KEGG's general ones. This genome's genes are matched to them by orthology.
Class: Human Diseases > Infectious disease: parasitic

## Interactions and regulation (reference wiring, genes placed by orthology)
- Key: -> activation, -| inhibition, => induced expression, =| repressed expression, --- binding, -+- dissociation, ..> indirect effect, -/- lost interaction, ... state change.
- TLR4 -> TICAM1 (indirect effect)
- TICAM1 => IFNB1; CCL5; 103291683 [CCL2] (indirect effect)
- IFNG -> IFNGR1/IFNGR2
- IFNGR1/IFNGR2 -> NOS2 (indirect effect)
- TNF -> TNFRSF1A
- TNFRSF1A -> NOS2 (indirect effect)
- the complex of TLR6 + TLR2 -> MYD88
- MYD88 -> IRAK1/IRAK4
- MYD88 -> NOS2 (indirect effect)
- IRAK1/IRAK4 -> TRAF6
- TRAF6 -> MAP2K4; IKBKG/CHUK/IKBKB (indirect effect)
- TRAF6 -> MAPK1/MAPK3; MAPK14 group (MAPK14, MAPK13, MAPK12, MAPK11) (phosphorylation, indirect effect)
- MAP2K4 -> MAPK10/MAPK8/MAPK9 (phosphorylation)
- MAPK10/MAPK8/MAPK9 -> FOS/JUN (phosphorylation)
- FOS/JUN => IFNB1; CCL5; 103291683 [CCL2]; TNF; IL12A/IL12B; IL6; CXCL8/129150475 [IL8]; 103297028 [CCL3]/103297150 [CCL3]
- MAPK14 group -> FOS/JUN
- MAPK14 group -> PPP2R1B group (PPP2R1B, PPP2R1A, PPP2R2B, PPP2R2D, PPP2R2C, PPP2R2A, PPP2CB, 103286718 [PPP2C]) (indirect effect)
- PPP2R1B group -| IRAK1/IRAK4 (dephosphorylation)
- MAPK1/MAPK3 -> FOS/JUN
- IKBKG/CHUK/IKBKB phosphorylates NFKBIA
- NFKBIA -+- NFKB1/RELA
- NFKB1/RELA -> PPP2R1B group
- NFKB1/RELA => IL1B
- TLR9 -> MYD88
- CALR -| C1QA/C1QB/C1QC
- IL10 -| NOS2 (indirect effect)
- TGFB1/TGFB2/TGFB3 -| NOS2 (indirect effect)
- ACE -| 103295193 [KNG] group (103295193 [KNG], 103295196 [KNG], 103300685 [KNG], 114226691 [KNG])
- 103295193 [KNG] group -> BDKRB2
- BDKRB2 -> GNA11 group (GNA11, GNA14, GNA15, 129147180 [GNAQ])
- GNA11 group -> PLCB1 group (PLCB1, PLCB4, PLCB2, PLCB3) (indirect effect)
- GNAI3 group (GNAI3, GNAI1, GNAI2, GNAO1) -> PLCB1 group (indirect effect)
- GNAS/GNAL/103285922 [GNAS] -> ADCY1 (indirect effect)
- PIK3R3 group (PIK3R3, PIK3R2, PIK3R1, PIK3CA, PIK3CD, PIK3CB) -> AKT2/AKT3/AKT1 via Phosphatidylinositol-3,4,5-trisphosphate
- FASLG -> FAS
- FAS -> FADD
- FADD -> CASP8
- FADD --- 103290542 [CFLAR]
- 103290542 [CFLAR] -| CASP8
- TNFRSF1A -> FADD (indirect effect)
- FAS -> CASP8 (indirect effect)
- CASP8 -> NFKBIA (indirect effect)
- NFKB1/RELA => IL2
- CD247 group (CD247, 103293741 [CD3D], 103293819 [CD3E], 103293740 [CD3G]) -> CASP8 (indirect effect)

## Genes
- PIK3CA (103286747): phosphatidylinositol 4,5-bisphosphate 3-kinase catalytic subunit alpha isoform [K00922; EC 2.7.1.153]
- PIK3CD (103295411): phosphatidylinositol 4,5-bisphosphate 3-kinase catalytic subunit delta isoform isoform X1 [K00922; EC 2.7.1.153]
- PIK3CB (103296140): phosphatidylinositol 4,5-bisphosphate 3-kinase catalytic subunit beta isoform isoform X1 [K00922; EC 2.7.1.153]
- ACE (103293154): angiotensin-converting enzyme isoform X2 [K01283; EC 3.4.15.1]
- FADD (103291049): FAS-associated death domain protein [K02373]
- NFKB1 (103299786): nuclear factor NF-kappa-B p105 subunit [K02580]
- PIK3R3 (103294784): phosphatidylinositol 3-kinase regulatory subunit gamma [K02649]
- PIK3R2 (103299551): phosphatidylinositol 3-kinase regulatory subunit beta [K02649]
- PIK3R1 (103305161): phosphatidylinositol 3-kinase regulatory subunit alpha isoform X1 [K02649]
- TNF (103300478): tumor necrosis factor isoform X1 [K03156]
- TNFRSF1A (103289002): tumor necrosis factor receptor superfamily member 1A [K03158]
- TRAF6 (103290874): TNF receptor-associated factor 6 [K03175; EC 2.3.2.27]
- PPP2R1B (103293769): serine/threonine-protein phosphatase 2A 65 kDa regulatory subunit A beta isoform isoform X1 [K03456]
- PPP2R1A (103304255): serine/threonine-protein phosphatase 2A 65 kDa regulatory subunit A alpha isoform [K03456]
- 103295193: LOW QUALITY PROTEIN: kininogen-2-like [K03898]
- 103295196: LOW QUALITY PROTEIN: kininogen-1-like [K03898]
- 103300685: kininogen-1-like isoform X1 [K03898]
- 114226691: LOW QUALITY PROTEIN: kininogen-2-like [K03898]
- BDKRB2 (103298055): B2 bradykinin receptor isoform X2 [K03916]
- SERPINE1 (103286004): plasminogen activator inhibitor 1 [K03982]
- C1QA (103291968): complement C1q subcomponent subunit A [K03986]
- C1QB (103291966): complement C1q subcomponent subunit B [K03987]
- C1QC (103291965): complement C1q subcomponent subunit C [K03988]
- 103304493: complement C3 [K03990]
- 103304972: complement C3-like [K03990]
- 114229623: complement C3-like [K03990]
- 114229624: complement C3-like [K03990]
- PPP2R2B (103285340): serine/threonine-protein phosphatase 2A 55 kDa regulatory subunit B beta isoform isoform X1 [K04354]
- PPP2R2D (103288691): serine/threonine-protein phosphatase 2A 55 kDa regulatory subunit B delta isoform isoform X3 [K04354]
- PPP2R2C (103294548): protein phosphatase 2, regulatory subunit B, gamma [K04354]
- PPP2R2A (103295052): serine/threonine-protein phosphatase 2A 55 kDa regulatory subunit B alpha isoform isoform X2 [K04354]
- MAPK1 (103287001): mitogen-activated protein kinase 1 isoform X1 [K04371; EC 2.7.11.24]
- MAPK3 (103296283): mitogen-activated protein kinase 3 [K04371; EC 2.7.11.24]
- FOS (103283560): protein c-Fos [K04379]
- 103286718: serine/threonine-protein phosphatase 2A catalytic subunit alpha isoform isoform X1 [K04382; EC 3.1.3.16]
- PPP2CB (103290347): serine/threonine-protein phosphatase 2A catalytic subunit beta isoform isoform X1 [K04382; EC 3.1.3.16]
- TGFBR2 (103297168): TGF-beta receptor type-2 [K04388; EC 2.7.11.30]
- FASLG (103289966): tumor necrosis factor ligand superfamily member 6 [K04389]
- FAS (103296397): tumor necrosis factor receptor superfamily member 6 [K04390]
- CASP8 (103290541): caspase-8 [K04398; EC 3.4.22.61]
- MAP2K4 (103296845): dual specificity mitogen-activated protein kinase kinase 4 isoform X1 [K04430; EC 2.7.12.2]
- MAPK10 (103287875): mitogen-activated protein kinase 10 isoform X1 [K04440; EC 2.7.11.24]
- MAPK8 (103292821): mitogen-activated protein kinase 8 isoform X1 [K04440; EC 2.7.11.24]
- MAPK9 (103301660): mitogen-activated protein kinase 9 isoform X2 [K04440; EC 2.7.11.24]
- MAPK14 (103295508): mitogen-activated protein kinase 14 isoform X3 [K04441; EC 2.7.11.24]
- MAPK13 (103295577): mitogen-activated protein kinase 13 [K04441; EC 2.7.11.24]
- MAPK12 (103298650): mitogen-activated protein kinase 12 [K04441; EC 2.7.11.24]
- MAPK11 (103298707): mitogen-activated protein kinase 11 isoform X1 [K04441; EC 2.7.11.24]
- JUN (103284067): transcription factor Jun [K04448]
- AKT2 (103284312): RAC-beta serine/threonine-protein kinase isoform X2 [K04456; EC 2.7.11.1]
- AKT3 (103293483): RAC-gamma serine/threonine-protein kinase [K04456; EC 2.7.11.1]
- AKT1 (103301793): RAC-alpha serine/threonine-protein kinase isoform X1 [K04456; EC 2.7.11.1]
- CHUK (103288473): inhibitor of nuclear factor kappa-B kinase subunit alpha isoform X1 [K04467; EC 2.7.11.10]
- IL1B (103303246): interleukin-1 beta [K04519]
- GNAO1 (103295848): guanine nucleotide-binding protein G(o) subunit alpha isoform X3 [K04534]
- GNAI3 (103291154): guanine nucleotide-binding protein G(i) subunit alpha-3 [K04630]
- GNAI1 (103293295): guanine nucleotide-binding protein G(i) subunit alpha-1 isoform X1 [K04630]
- GNAI2 (103298642): guanine nucleotide-binding protein G(i) subunit alpha-2 [K04630]
- GNAS (103285782): guanine nucleotide-binding protein G(s) subunit alpha isoform X4 [K04632]
- 103285922: neuroendocrine secretory protein 55-like [K04632]
- GNAL (103302698): guanine nucleotide-binding protein G(olf) subunit alpha isoform X1 [K04633]
- 129147180: guanine nucleotide-binding protein G(q) subunit alpha [K04634]
- GNA11 (103294255): guanine nucleotide-binding protein subunit alpha-11 isoform X1 [K04635]
- GNA14 (103286515): guanine nucleotide-binding protein subunit alpha-14 [K04636]
- GNA15 (103294254): guanine nucleotide-binding protein subunit alpha-15 isoform X3 [K04637]
- TGFBR1 (103286395): TGF-beta receptor type-1 isoform X1 [K04674; EC 2.7.11.30]
- IFNG (103292513): interferon gamma [K04687]
- 103290542: CASP8 and FADD-like apoptosis regulator [K04724]
- MYD88 (103298161): myeloid differentiation primary response protein MyD88 isoform X1 [K04729]
- IRAK1 (103302249): interleukin-1 receptor-associated kinase 1 isoform X1 [K04730; EC 2.7.11.1]
- IRAK4 (103285212): interleukin-1 receptor-associated kinase 4 isoform X2 [K04733; EC 2.7.11.1]
- NFKBIA (103301979): NF-kappa-B inhibitor alpha [K04734]
- RELA (103291087): transcription factor p65 isoform X1 [K04735]
- IFNGR1 (103285013): interferon gamma receptor 1 [K05132]
- IFNGR2 (103289926): interferon gamma receptor 2 [K05133]
- IL6 (103292051): interleukin-6 [K05405]
- IL12A (103286786): interleukin-12 subunit alpha [K05406]
- 103297028: C-C motif chemokine 3-like [K05408]
- 103297150: C-C motif chemokine 3-like [K05408]
- IFNB1 (103289195): interferon beta [K05415]
- IL12B (103291598): interleukin-12 subunit beta [K05425]
- IL2 (103287584): interleukin-2 [K05429]
- IL10 (103297476): interleukin-10 [K05443]
- TICAM1 (103294388): TIR domain-containing adapter molecule 1 [K05842]
- PLCB1 (103285666): 1-phosphatidylinositol 4,5-bisphosphate phosphodiesterase beta-1 [K05858; EC 3.1.4.11]
- PLCB4 (103285667): 1-phosphatidylinositol 4,5-bisphosphate phosphodiesterase beta-4 [K05858; EC 3.1.4.11]
- PLCB2 (103287505): LOW QUALITY PROTEIN: 1-phosphatidylinositol 4,5-bisphosphate phosphodiesterase beta-2 [K05858; EC 3.1.4.11]
- PLCB3 (103302044): 1-phosphatidylinositol 4,5-bisphosphate phosphodiesterase beta-3 [K05858; EC 3.1.4.11]
- 103293741: T-cell surface glycoprotein CD3 delta chain [K06450]
- 103293819: T-cell surface glycoprotein CD3 epsilon chain [K06451]
- 103293740: T-cell surface glycoprotein CD3 gamma chain [K06452]
- CD247 (103296565): T-cell surface glycoprotein CD3 zeta chain [K06453]
- IKBKB (103288179): inhibitor of nuclear factor kappa-B kinase subunit beta [K07209; EC 2.7.11.10]
- IKBKG (103302255): NF-kappa-B essential modulator [K07210]
- ADCY1 (103303616): adenylate cyclase type 1 [K08041; EC 4.6.1.1]
- CALR (103301007): calreticulin [K08057]
- 129150475: interleukin-8-like [K10030]
- CXCL8 (129150773): interleukin-8 [K10030]
- TLR2 (103288450): toll-like receptor 2 [K10159]
- TLR4 (103295671): toll-like receptor 4 [K10160]
- TLR9 (129147057): toll-like receptor 9 [K10161]
- TLR6 (103284904): toll-like receptor 6 [K10169]
- CCL5 (103297029): C-C motif chemokine 5 [K12499]
- NOS2 (103291698): nitric oxide synthase, inducible [K13241; EC 1.14.13.39]
- TGFB1 (103284692): transforming growth factor beta-1 proprotein [K13375]
- TGFB2 (103293466): transforming growth factor beta-2 proprotein [K13376]
- TGFB3 (103283554): transforming growth factor beta-3 proprotein [K13377]
- 103291683: C-C motif chemokine 2 [K14624]
